A KEGG organism pathway
Organism: Latilactobacillus parasakei 5-91
Derived from the reference map by orthology, which does not show that the pathway is active here.
Only part of this genome's gene assignments is listed here.

[Reactions]
* L-Asparagine => L-Asparaginyl-tRNA(Asn). ATP + L-Asparagine + tRNA(Asn) <=> AMP + Diphosphate + L-Asparaginyl-tRNA(Asn) (R03648, EC 6.1.1.22). Catalysed by asparaginyl-tRNA synthetase: asnS (ACPBEH_01865).
* L-Glutamate => L-Glutamyl-tRNA(Gln). ATP + L-Glutamate + tRNA(Gln) <=> AMP + Diphosphate + L-Glutamyl-tRNA(Gln) (R03651, EC 6.1.1.24). Catalysed by nondiscriminating glutamyl-tRNA synthetase: gltX (ACPBEH_06120).
* L-Glutamate => L-Glutamyl-tRNA(Glu). tRNA(Glu) + L-Glutamate + ATP <=> L-Glutamyl-tRNA(Glu) + Diphosphate + AMP (R05578, EC 6.1.1.24). Catalysed by nondiscriminating glutamyl-tRNA synthetase: gltX.

This pathway is Aminoacyl-tRNA biosynthesis - Latilactobacillus parasakei 5-91.
KEGG pathway lpae00970
Class: Genetic Information Processing > Translation
